One subsystem of EMBL GEMs Actinokineospora terrae DSM 44260, a genome-scale metabolic model of Actinokineospora terrae DSM 44260: 6 reactions and 7 genes.
The model file names no subsystems; reactions are grouped by the subsystem or pathway that their identifiers have in BiGG, VMH, KEGG or MetaCyc, so a group may be only a fragment of its pathway.

1. Fatty acid  CoA ligase  hexadecanoate, EC 6.2.1.3
   ATP + CoA + Hexadecanoate (n-C16:0) => AMP + Palmitoyl-CoA (n-C16:0CoA) + Diphosphate  (cytosol)
   Genes: WP_092777404.1 or WP_092777765.1 or WP_092779533.1 or WP_092779634.1 or WP_092784519.1 or WP_092787297.1

2. Fatty acid  CoA ligase  hexadecenoate
   ATP + CoA + Hexadecenoate (n-C16:1) => AMP + Hexadecenoyl-CoA (n-C16:1CoA) + Diphosphate  (cytosol)
   Genes: WP_092777404.1 or WP_092777765.1 or WP_092779533.1 or WP_092787297.1

3. Fatty acid  CoA ligase  octadecanoate, EC 6.2.1.3
   ATP + CoA + Octadecanoate (n-C18:0) => AMP + Diphosphate + Stearoyl-CoA (n-C18:0CoA)  (cytosol)
   Genes: WP_092787297.1

4. Fatty acid  CoA ligase  octadecenoate
   ATP + CoA + Octadecenoate (n-C18:1) => AMP + Octadecenoyl-CoA (n-C18:1CoA) + Diphosphate  (cytosol)
   Genes: WP_092777404.1 or WP_092777765.1 or WP_092778942.1 or WP_092779533.1 or WP_092787297.1

5. Fatty-acid--CoA ligase
   ATP + CoA + Arachidic acid => AMP + Diphosphate + Arachidyl coenzyme A  (cytosol)
   Genes: WP_092787297.1

6. Fatty-acid--CoA ligase (octanoate), EC 6.2.1.3
   ATP + CoA + Octanoate (n-C8:0) => AMP + Octanoyl-CoA (n-C8:0CoA) + Diphosphate  (cytosol)
   Genes: WP_092784519.1 or WP_092787297.1

Genes: WP_092777404.1, WP_092777765.1, WP_092779533.1, WP_092779634.1, WP_092784519.1, WP_092787297.1, WP_092778942.1

Subsystem: Fatty acid activation